Aspartate biosynthesis I

Organism: Phaseolus vulgaris
Source: Plant Reactome R-PVU-1119281; GO: L-aspartate biosynthetic process (GO:0006532)

Inferred computationally, by protein orthology, from the curated rice pathway; names of forms and residue numbers follow that pathway's proteins.

Parent pathway: Amino acid biosynthesis

Steps:

Step 1: Aspartate aminotransferase
Equation: L-Glu + OA => L-Asp + 2OG
Location: cytosol
Enzyme or catalyst: aspartate transaminase, L-aspartate:2-oxoglutarate transaminase activity (EC 2.6.1.1)
Where:
  L-Glu = L-glutamate(1-)
  OA = oxaloacetate(2-)
  L-Asp = L-aspartate(1-)
  2OG = 2-oxoglutarate(2-)
  aspartate transaminase = any of ASP1, PHAVU_001G0470000g, PHAVU_009G106800g, Homologues of aminotransferase (LOC_Os01g65090)
  Homologues of aminotransferase (LOC_Os01g65090) = any of LOC137812385, LOC137815147, LOC137815148
Follows, from another pathway: Asparaginase (in Asparagine degradation I)
Leads on, in another pathway, to: Formation of L-Asn catalyzed by asparagine synthase (in Asparagine biosynthesis)

Genes (6): ASP1, LOC137812385, LOC137815147, LOC137815148, PHAVU_001G0470000g, PHAVU_009G106800g